Organism: Fontimonas thermophila. Proteins placed by automatic annotation (unreviewed entries).

Member: diacylglycerol O-acyltransferase (EC 2.3.1.20). Genes: SAMN04488120_101288 (A0A1I2HDJ1), SAMN04488120_10679 (A0A1I2J8U8), SAMN04488120_10769 (A0A1I2JGK9), SAMN04488120_12013 (A0A1I2KJJ7)
  an acyl-CoA + a 1,2-diacyl-sn-glycerol = a triacyl-sn-glycerol + CoA [RHEA:10868]

Pathway: triacylglycerol biosynthesis (glycerolipid metabolism) in Fontimonas thermophila.
